Spermidine biosynthesis in Stappia sediminis

Class: Amine and polyamine biosynthesis. Proteins placed by automatic annotation (unreviewed entries).

Sub-pathway: spermidine from putrescine
Step 1 of 1: spermidine synthase (EC 2.5.1.16). Genes: speE (GR183_00845, A0A7X3LQX6)
  S-adenosyl 3-(methylsulfanyl)propylamine + putrescine = S-methyl-5'-thioadenosine + spermidine + H(+) [RHEA:12721]
